A KEGG organism pathway
Organism: Streptomyces dengpaensis (Prokaryotes > Bacteria > Actinomycetota > Streptomyces)
Genes are placed on KEGG's reference pathway by orthology. The organism may not use every step.

## Reactions
L-Methionine => S-Adenosyl-L-methionine. Orthophosphate + Diphosphate + S-Adenosyl-L-methionine <=> ATP + L-Methionine + H2O (R00177, EC 2.5.1.6). Catalysed by S-adenosylmethionine synthetase: C4B68_06915, C4B68_33525.
cis-beta-D-Glucosyl-2-hydroxycinnamate => cis-2-Hydroxycinnamate. cis-beta-D-Glucosyl-2-hydroxycinnamate + H2O <=> cis-2-Hydroxycinnamate + D-Glucose (R04998, EC 3.2.1.21). Catalysed by beta-glucosidase: C4B68_11595; beta-glucosidase: C4B68_03480, C4B68_25645, C4B68_27155, C4B68_38950.

Name of this pathway: Biosynthesis of various plant secondary metabolites - Streptomyces dengpaensis
KEGG pathway sdx00999
Class: Metabolism > Biosynthesis of other secondary metabolites
